Carbohydrate-active enzymes of one genome, by CAZy family (locus or protein name [GenBank protein]).
Glycoside Hydrolases (GH) in 33 proteins; GlycosylTransferases (GT) in 52 proteins; Carbohydrate Esterases (CE) in 3 proteins; Carbohydrate-Binding Modules (CBM) in 5 proteins

GH3
  KRIGEM_02775 (Bglb_3) [SAY49792.1]
  KRIGEM_00499 (Bglb_1) [SAY47560.1]
  KRIGEM_00628 (Bglb_2) [SAY47685.1]
GH5
  KRIGEM_00957 (EgL) [SAY48012.1]
GH8
  KRIGEM_00622 (CmcaX) [SAY47679.1]
GH13
  KRIGEM_01309 (Trey_1) (fragment) [SAY48362.1]
  KRIGEM_01311 (Trey_2) (fragment) [SAY48364.1]
  KRIGEM_01375 (TreS) [SAY48428.1]
  KRIGEM_01376 (Glge2) [SAY48429.1]
  KRIGEM_01382 (MalL) [SAY48435.1]
GH20
  KRIGEM_00986 [SAY48041.1]
GH23
  KRIGEM_01880 (Slt_1) [SAY48926.1]
  KRIGEM_00500 [SAY47561.1]
  KRIGEM_02010 [SAY49050.1]
  KRIGEM_02503 [SAY49528.1]
  KRIGEM_02614 (Slt_2) [SAY49637.1]
  KRIGEM_00897 [SAY47952.1]
GH32
  KRIGEM_01339 (SacC) [SAY48392.1]
  KRIGEM_01655 (SacA) [SAY48706.1]
GH37
  KRIGEM_00096 (TreF) [SAY47168.1]
GH77
  KRIGEM_01308 (MalQ) [SAY48361.1]
GH102
  KRIGEM_00759 (MltA) [SAY47814.1]
GH103
  KRIGEM_01833 (MltB) [SAY48880.1]
GH106
  KRIGEM_02777 [SAY49794.1]
GH144
  KRIGEM_01325 [SAY48378.1]
GH186
  KRIGEM_00260 (MdoD) [SAY47328.1]
GHnc
  KRIGEM_02993 [SAY50004.1]
GT2
  KRIGEM_01911 (Acsab_2) [SAY48957.1]
  KRIGEM_01381 [SAY48434.1]
  KRIGEM_02878 (ArnC) [SAY49891.1]
  KRIGEM_00090 [SAY47162.1]
  KRIGEM_00961 (EpsH) [SAY48016.1]
  KRIGEM_00939 (Acsab_1) [SAY47994.1]
  KRIGEM_00486 (EpsE) [SAY47547.1]
  KRIGEM_02841 [SAY49856.1]
  KRIGEM_00963 (EpsJ) [SAY48018.1]
  KRIGEM_00261 (OpgH) [SAY47329.1]
  KRIGEM_02018 (Acsab_3) [SAY49057.1]
  KRIGEM_00091 [SAY47163.1]
  KRIGEM_00624 (BcsA) [SAY47681.1]
GT2+GT4
  KRIGEM_00231 [SAY47302.1]
GT2+GTnc
  KRIGEM_01449 [SAY48501.1]
GT4
  KRIGEM_02929 (Mfpsa_2) [SAY49941.1]
  KRIGEM_00938 (Msha_2) [SAY47993.1]
  KRIGEM_00049 (Msha_1) [SAY47123.1]
  KRIGEM_00046 [SAY47120.1]
  KRIGEM_00233 (PimA) [SAY47304.1]
  KRIGEM_01900 [SAY48946.1]
  KRIGEM_01715 (Epsd_2) [SAY48765.1]
  KRIGEM_00509 (Epsd_1) [SAY47570.1]
  KRIGEM_00524 (Kane_1) [SAY47585.1]
  KRIGEM_00969 (AceC) [SAY48024.1]
  KRIGEM_02459 (Kane_2) [SAY49487.1]
  KRIGEM_00521 [SAY47582.1]
  KRIGEM_00962 (PimB) [SAY48017.1]
GT4+GT4+GT4
  KRIGEM_00060 (Mfpsa_1) [SAY47134.1]
GT5
  KRIGEM_01304 (Glga1) [SAY48357.1]
GT9
  KRIGEM_01762 (Rfaf_1) [SAY48810.1]
  KRIGEM_02457 (Rfaf_2) [SAY49485.1]
GT17+CBM47
  KRIGEM_01347 [SAY48400.1]
GT19
  KRIGEM_01766 (LpxB) [SAY48814.1]
GT20
  KRIGEM_00843 (Otsa_2) [SAY47898.1]
  KRIGEM_00341 (Otsa_1) [SAY47404.1]
GT21
  KRIGEM_02619 [SAY49642.1]
GT22
  KRIGEM_00095 [SAY47167.1]
GT26
  KRIGEM_00967 (WecG) [SAY48022.1]
GT28
  KRIGEM_01975 (MurG) [SAY49018.1]
GT32
  KRIGEM_01413 [SAY48466.1]
GT51
  KRIGEM_00147 (MrcA) [SAY47219.1]
GT70
  KRIGEM_00960 (GumK) (fragment) [SAY48015.1]
GT84+GH189+GH94
  KRIGEM_01193 (ChbP) [SAY48247.1]
GT99
  KRIGEM_01848 [SAY48894.1]
GT107
  KRIGEM_00936 [SAY47991.1]
GT119
  KRIGEM_00547 (MrdB) [SAY47608.1]
  KRIGEM_01974 (FtsW) [SAY49017.1]
GTnc+GT2
  KRIGEM_00051 [SAY47125.1]
CE4
  KRIGEM_00819 [SAY47874.1]
CE9
  KRIGEM_01461 (NagA) [SAY48513.1]
CE11
  KRIGEM_01982 (LpxC) [SAY49025.1]
CBM48+GH13
  KRIGEM_01306 (Glgx_1) [SAY48359.1]
  KRIGEM_01374 (Glgx_2) [SAY48427.1]
  KRIGEM_01305 (GlgB) [SAY48358.1]
  KRIGEM_01307 (TreZ) [SAY48360.1]

Together, these records describe Komagataeibacter rhaeticus iGEM.